MapMan bin: Phytohormone action > signalling peptides > NCRP (non-cysteine-rich-peptide) category > TDL-peptide activity
Species: Oryza sativa Japonica Group
Database: MapMan bin assignment (MapMan store resource 541)
Identifier: 11.10.1.7
Parent bin: Phytohormone action > signalling peptides > NCRP (non-cysteine-rich-peptide) category
Child terms with annotated genes: Phytohormone action > signalling peptides > NCRP (non-cysteine-rich-peptide) category > TDL-peptide activity > TDL-precursor polypeptide (2); Phytohormone action > signalling peptides > NCRP (non-cysteine-rich-peptide) category > TDL-peptide activity > TDL-peptide receptor (EMS1/MSP1) (2)

Phytohormone action > signalling peptides > NCRP (non-cysteine-rich-peptide) category > TDL-peptide activity > TDL-precursor polypeptide (2):
LOC4352199, LOC9270335

Phytohormone action > signalling peptides > NCRP (non-cysteine-rich-peptide) category > TDL-peptide activity > TDL-peptide receptor (EMS1/MSP1) (2):
- LOC4328601 (leucine-rich repeat receptor protein kinase MSL1-like)
- LOC4324355 (leucine-rich repeat receptor protein kinase MSP1-like)
